A KEGG organism pathway
Organism: Qingshengfaniella alkalisoli (Prokaryotes > Bacteria > Alphaproteobacteria > Qingshengfaniella)
Derived from the reference map by orthology, which does not show that the pathway is active here.
Only part of this genome's gene assignments is listed here.

[Reaction sequence 1 (genes listed for only part of it)]
Step 1: D-Fructose 6-phosphate => D-Glucosamine 6-phosphate. L-Glutamine + D-Fructose 6-phosphate <=> L-Glutamate + D-Glucosamine 6-phosphate (R00768, EC 2.6.1.16). Catalysed by glutamine---fructose-6-phosphate transaminase (isomerizing): glmS (FPZ52_14780), FPZ52_17835.
Step 2: D-Glucosamine 6-phosphate <=> alpha-D-Glucosamine 1-phosphate. Reaction R02060.
Step 3: alpha-D-Glucosamine 1-phosphate => N-Acetyl-alpha-D-glucosamine 1-phosphate. Acetyl-CoA + alpha-D-Glucosamine 1-phosphate <=> CoA + N-Acetyl-alpha-D-glucosamine 1-phosphate (R05332, EC 2.3.1.157). Catalysed by bifunctional UDP-N-acetylglucosamine pyrophosphorylase / glucosamine-1-phosphate N-acetyltransferase: glmU (FPZ52_14785).
Step 4: N-Acetyl-alpha-D-glucosamine 1-phosphate => UDP-N-acetyl-alpha-D-glucosamine. UTP + N-Acetyl-alpha-D-glucosamine 1-phosphate <=> Diphosphate + UDP-N-acetyl-alpha-D-glucosamine (R00416, EC 2.7.7.23). Catalysed by bifunctional UDP-N-acetylglucosamine pyrophosphorylase / glucosamine-1-phosphate N-acetyltransferase: glmU.
Step 5: UDP-N-acetyl-alpha-D-glucosamine => UDP-N-acetyl-3-(1-carboxyvinyl)-D-glucosamine. Reaction R00660.
Step 6: UDP-N-acetyl-3-(1-carboxyvinyl)-D-glucosamine => UDP-N-acetylmuramate. UDP-N-acetylmuramate + NAD+ <=> UDP-N-acetyl-3-(1-carboxyvinyl)-D-glucosamine + NADH + H+ (R03191, EC 1.3.1.98). Catalysed by UDP-N-acetylmuramate dehydrogenase: murB (FPZ52_07295), murB (FPZ52_13925). Alternatively: UDP-N-acetylmuramate + NADP+ <=> UDP-N-acetyl-3-(1-carboxyvinyl)-D-glucosamine + NADPH + H+ (R03192, EC 1.3.1.98). Catalysed by UDP-N-acetylmuramate dehydrogenase: murB.

[Reaction sequence 2]
Step 1: alpha-D-Glucose => alpha-D-Glucose 6-phosphate. ATP + alpha-D-Glucose <=> ADP + alpha-D-Glucose 6-phosphate (R01786, EC 2.7.1.2). Catalysed by glucokinase: FPZ52_03235.
Step 2: alpha-D-Glucose 6-phosphate <=> D-Glucose 1-phosphate. D-Glucose 1-phosphate <=> alpha-D-Glucose 6-phosphate (R00959, EC 5.4.2.2). Catalysed by phosphoglucomutase: FPZ52_01965.
Step 3: D-Glucose 1-phosphate <=> UDP-glucose. UTP + D-Glucose 1-phosphate <=> Diphosphate + UDP-glucose (R00289, EC 2.7.7.9). Catalysed by UTP--glucose-1-phosphate uridylyltransferase: galU (FPZ52_17475).

[Reaction sequence 3]
Step 1: D-Fructose 6-phosphate <=> D-Mannose 6-phosphate. D-Mannose 6-phosphate <=> D-Fructose 6-phosphate (R00772, EC 5.3.1.8). Catalysed by mannose-1-phosphate guanylyltransferase / mannose-6-phosphate isomerase: FPZ52_00555.
Step 2: D-Mannose 6-phosphate <=> D-Mannose 1-phosphate (R01818, EC 5.4.2.8). Catalysed by phosphomannomutase: FPZ52_00570.
Step 3: D-Mannose 1-phosphate <=> GDP-mannose. GTP + D-Mannose 1-phosphate <=> Diphosphate + GDP-mannose (R00885, EC 2.7.7.13). Catalysed by mannose-1-phosphate guanylyltransferase / mannose-6-phosphate isomerase: FPZ52_00555.

[Reaction sequence 4]
Step 1: UDP-glucose => UDP-glucuronate. UDP-glucose + H2O + 2 NAD+ <=> UDP-glucuronate + 2 NADH + 2 H+ (R00286, EC 1.1.1.22). Catalysed by UDPglucose 6-dehydrogenase: FPZ52_00955.
Step 2: UDP-glucuronate <=> UDP-D-galacturonate (R01385, EC 5.1.3.6). Catalysed by UDP-glucuronate 4-epimerase: FPZ52_18015.

[Reaction sequence 5 (genes listed for only part of it)]
Step 1: 1,6-Anhydro-N-acetyl-beta-muramate => N-Acetylmuramic acid 6-phosphate. ATP + 1,6-Anhydro-N-acetyl-beta-muramate + H2O <=> ADP + N-Acetylmuramic acid 6-phosphate (R12755, EC 2.7.1.170). Catalysed by anhydro-N-acetylmuramic acid kinase: FPZ52_03200.
Step 2: N-Acetylmuramic acid 6-phosphate => N-Acetylmuramate. Reaction R11785.
Step 3: N-Acetylmuramate => N-Acetylmuramic acid alpha-1-phosphate. N-Acetylmuramate + ATP <=> N-Acetylmuramic acid alpha-1-phosphate + ADP (R11024, EC 2.7.1.221). Catalysed by N-acetylmuramate 1-kinase: FPZ52_10300.
Step 4: N-Acetylmuramic acid alpha-1-phosphate => UDP-N-acetylmuramate. N-Acetylmuramic acid alpha-1-phosphate + UTP <=> UDP-N-acetylmuramate + Diphosphate (R11025, EC 2.7.7.99). Catalysed by N-acetyl-alpha-D-muramate 1-phosphate uridylyltransferase: FPZ52_10305.

[Further reactions]
- N-Acetyl-D-glucosamine => N-Acetyl-D-glucosamine 6-phosphate. ATP + N-Acetyl-D-glucosamine <=> ADP + N-Acetyl-D-glucosamine 6-phosphate (R01201, EC 2.7.1.59). Catalysed by N-acetylglucosamine kinase: FPZ52_14445.
- UDP-glucose <=> UDP-alpha-D-galactose (R00291, EC 5.1.3.2). Catalysed by UDP-glucose 4-epimerase: FPZ52_07630, galE (FPZ52_11765).
- N-Acetyl-D-mannosamine 6-phosphate <=> N-Acetyl-D-glucosamine 6-phosphate. N-Acetyl-D-glucosamine 6-phosphate <=> N-Acetyl-D-mannosamine 6-phosphate (R02087, EC 5.1.3.9). Catalysed by N-acylglucosamine-6-phosphate 2-epimerase: FPZ52_12065.
- N-Acetyl-D-glucosamine 6-phosphate => D-Glucosamine 6-phosphate. N-Acetyl-D-glucosamine 6-phosphate + H2O <=> D-Glucosamine 6-phosphate + Acetate (R02059, EC 3.5.1.25). Catalysed by N-acetylglucosamine-6-phosphate deacetylase: nagA (FPZ52_17830).
- N-Acetyl-D-glucosamine => N-Acetyl-alpha-D-glucosamine 1-phosphate. N-Acetyl-D-glucosamine + ATP <=> N-Acetyl-alpha-D-glucosamine 1-phosphate + ADP (R08968, EC 2.7.1.162, 2.7.1.-). Catalysed by N-acetylmuramate 1-kinase: FPZ52_10300.
- Chitobiose => N-Acetyl-D-glucosamine. Chitobiose + H2O <=> 2 N-Acetyl-D-glucosamine (R00022, EC 3.2.1.52). Catalysed by beta-N-acetylhexosaminidase: nagZ (FPZ52_06745); hexosaminidase: FPZ52_14510.
- N-Acetylmuramic acid 6-phosphate <=> N-Acetyl-D-glucosamine 6-phosphate. (R)-Lactate + N-Acetyl-D-glucosamine 6-phosphate <=> N-Acetylmuramic acid 6-phosphate + H2O (R08555, EC 4.2.1.126). Catalysed by N-acetylmuramic acid 6-phosphate etherase: FPZ52_14440.
- alpha-D-Glucose 6-phosphate <=> beta-D-Fructose 6-phosphate (R02740, EC 5.3.1.9). Catalysed by glucose-6-phosphate isomerase: FPZ52_03550.
- alpha-D-Glucose 6-phosphate <=> D-Fructose 6-phosphate (R13199, EC 5.3.1.9). Catalysed by glucose-6-phosphate isomerase: FPZ52_03550.
- D-Glucose 1-phosphate <=> CDP-glucose. CTP + D-Glucose 1-phosphate <=> Diphosphate + CDP-glucose (R00956, EC 2.7.7.33). Catalysed by glucose-1-phosphate cytidylyltransferase: FPZ52_12245.
- D-Glucose 1-phosphate => dTDP-glucose. dTTP + D-Glucose 1-phosphate <=> Diphosphate + dTDP-glucose (R02328, EC 2.7.7.24). Catalysed by glucose-1-phosphate thymidylyltransferase: rfbA (FPZ52_10870).
- UDP-glucose => UDP-6-sulfoquinovose. UDP-glucose + Sulfite <=> UDP-6-sulfoquinovose + H2O (R05775, EC 3.13.1.1). Catalysed by UDP-sulfoquinovose synthase: FPZ52_07640.
- 1,4-beta-D-Xylan => D-Xylose. D-Xylose + 1,4-beta-D-Xylan <=> 1,4-beta-D-Xylan + H2O (R01433, EC 3.2.1.37). Catalysed by xylan 1,4-beta-xylosidase: FPZ52_01730, FPZ52_12605.
- D-Mannose => D-Mannose 6-phosphate. Protein N(pi)-phospho-L-histidine + D-Mannose <=> Protein histidine + D-Mannose 6-phosphate (R02630, EC 2.7.1.191). Catalysed by mannose PTS system EIIA component: FPZ52_00650.

The pathway described above: Amino sugar and nucleotide sugar metabolism - Qingshengfaniella alkalisoli
KEGG pathway lit00520
Class: Metabolism > Glycan biosynthesis and metabolism

[Modules complete in this genome]
- UDP-Glc biosynthesis, Glc => UDP-Glc (M00549)
- UDP-GlcNAc biosynthesis, prokaryotes, Fru-6P => UDP-GlcNAc (M00909)
- UDP-MurNAc biosynthesis, Fru-6P => UDP-MurNAc (M00995)
- UDP-GlcA/GalA biosynthesis, UDP-Glc => UDP-GlcA => UDP-GalA (M00999)
- GDP-Man biosynthesis, Fru-6P => GDP-Man (M01000)
